Pyridoxal phosphate biosynthesis in Chitinophaga agri H33E-04

Genome GCF_010093065.1 (Bacteroidota); 5 of 8 orthologous groups present.

- PdxB, 4-phosphoerythronate dehydrogenase (COG1052; EC 1.1.1.290): GWR21_RS08850 (WP_162331386.1, 332 aa), GWR21_RS13280 (WP_162332214.1, 327 aa)
- dxs, Deoxyxylulose-5-phosphate synthase (COG1154; EC 2.2.1.7): GWR21_RS17555 (WP_162333005.1, 641 aa)
- pdxA, 4-hydroxy-L-threonine phosphate dehydrogenase PdxA (COG1995; EC 1.1.1.262): GWR21_RS21760 (WP_162333785.1, 354 aa)
- pdxJ, Pyridoxine 5'-phosphate synthase PdxJ (COG0854; EC 2.6.99.2): GWR21_RS25650 (WP_162334565.1, 245 aa)
- pdxH, Pyridoxine/pyridoxamine 5'-phosphate oxidase (COG0259; EC 1.4.3.5): GWR21_RS20015 (WP_202928966.1, 214 aa)
Not found in this genome: pdxK (COG2240), SNZ1 (COG0214), SNZ2 (COG0311)
